Organism: Canis familiaris

Inferred computationally, by protein orthology, from the curated human pathway; names of forms and residue numbers follow that pathway's proteins.

Steps, following the curated links (steps without a link are placed after those that make their inputs):

1. Beta-catenin is released from the destruction complex
Reaction: CTNNB1:AXIN:GSK3:CK1alpha:ub-APC:PP2A:AMER1 complex => PP2A + CSNK1A1 + CTNNB1 + GSK3B:AXIN1 + K63polyUb-APC + AMER1
Location: cytosol
Activators (+): WNT:FZD:p10S/T-LRP5/6:DVL:AXIN:GSK3B [plasma membrane]
Where:
  CTNNB1:AXIN:GSK3:CK1alpha:ub-APC:PP2A:AMER1 complex = complex of CTNNB1, AXIN:GSK3:CK1alpha:ub-APC:PP2A:AMER1 complex
  AXIN:GSK3:CK1alpha:ub-APC:PP2A:AMER1 complex = complex of PP2A, GSK3B, CSNK1A1, K63polyUb-APC, AMER1, AXIN1
  PP2A = complex of PP2A-catalytic subunit C, PP2A regulatory subunit B56, PP2A-subunit A
  PP2A-catalytic subunit C = any of PPP2CA, PPP2CB
  PP2A regulatory subunit B56 = any of PPP2R5A, PPP2R5B, PPP2R5D, PPP2R5C, PPP2R5E
  PP2A-subunit A = any of PPP2R1A, PPP2R1B
  K63polyUb-APC: with ubiquitinylated lysine
  GSK3B:AXIN1 = complex of GSK3B, AXIN1
  WNT:FZD:p10S/T-LRP5/6:DVL:AXIN:GSK3B = complex of pp-DVL, phospho-LRP5 {5 x O-phospho-L-serine, 5 x O-phospho-L-threonine}, GSK3B:AXIN1, FZD1, canonical WNTs
  pp-DVL = any of pp-DVL1, pp-DVL2, pp-DVL3
  pp-DVL1: with 2 x phosphorylated residue
  pp-DVL2: with 2 x phosphorylated residue
  pp-DVL3: with 2 x phosphorylated residue
  canonical WNTs = any of N4GlycoAsn-PalmS WNT1, N4GlycoAsn-PalmS WNT3A, N4GlycoAsn-PalmS WNT8A, N4GlycoAsn-PalmS WNT8B
  N4GlycoAsn-PalmS WNT1: with N4-glycosyl-L-asparagine, O-palmitoleyl-L-serine at 224
  N4GlycoAsn-PalmS WNT3A: with N4-glycosyl-L-asparagine, O-palmitoleyl-L-serine at 209
  N4GlycoAsn-PalmS WNT8A: with N4-glycosyl-L-asparagine, O-palmitoleyl-L-serine at 186
  N4GlycoAsn-PalmS WNT8B: with N4-glycosyl-L-asparagine, O-palmitoleyl-L-serine at 186
Evidence (PubMed): 10421629, 17318175, 21183076, 21252990, 17569865, 21183070, 18339531, 23256519, 19107203, 17529994
Followed by: step 2
Leads on, in another pathway, to: Beta-catenin translocates to the nucleus

2. DVL recruits GSK3beta:AXIN1 to the receptor complex
Reaction: GSK3B:AXIN1 [cytosol] + WNT:FZD:LRP5/6:DVL [plasma membrane] => WNT:FZD:LRP5/6:DVL:AXIN:GSK3B [plasma membrane]
Where:
  WNT:FZD:LRP5/6:DVL = complex of pp-DVL, WNT:FZD:LRP5/6
  WNT:FZD:LRP5/6 = complex of LRP5/6, FZD1, canonical WNTs
  LRP5/6 = any of LRP5
  WNT:FZD:LRP5/6:DVL:AXIN:GSK3B = complex of GSK3B:AXIN1, WNT:FZD:LRP5/6:DVL
Evidence (PubMed): 18077588, 17569865, 11336703, 17529994
Followed by: step 3

3. Phosphorylation of LRP5/6 cytoplasmic domain by membrane-associated GSK3beta
Reaction: 5 ATP [cytosol] + WNT:FZD:LRP5/6:DVL:AXIN:GSK3B [plasma membrane] => WNT:FZD:p5S/T-LRP5/6:DVL:AXIN:GSK3B [plasma membrane] + 5 ADP [cytosol]
Catalyst: WNT:FZD:LRP5/6:DVL:AXIN:GSK3B [plasma membrane], protein serine/threonine kinase activity (active unit: GSK3B) (EC 2.7.11.-)
Where:
  WNT:FZD:p5S/T-LRP5/6:DVL:AXIN:GSK3B = complex of pp-DVL, phospho-LRP5 {3 x O-phospho-L-serine, 2 x O-phospho-L-threonine}, GSK3B:AXIN1, FZD1, canonical WNTs
Evidence (PubMed): 14731402, 18362152, 15084453, 16341017

4. FRAT proteins bind GSK3beta
Reaction: FRAT1,2 + GSK3B => FRAT1,2:GSK3beta
Location: cytosol
Where:
  FRAT1,2 = any of A0A8I3SBN4, FRAT1
  FRAT1,2:GSK3beta = complex of FRAT1,2, GSK3B
Evidence (PubMed): 19802005, 11707456, 10428961, 11738041, 10684251, 9034327, 16082208, 9635432, 10481074, 23074275, 12554650, 15073180, 11861647, 15681612

5. WNT3A stimulates the caveolin-dependent internalization of FZD5:p-LRP6
Reaction: WNT3A:FZD5:p-LRP6:GSK3B:AXIN:CAV1 [plasma membrane] => WNT3A:FZD5:p-LRP6:GSK3B:AXIN:CAV1 [early endosome membrane]
Where:
  WNT3A:FZD5:p-LRP6:GSK3B:AXIN:CAV1 = complex of N4GlycoAsn-PalmS WNT3A, Ghost homologue of p-4S,3T,T1479,S1490,T1493-LRP6, FZD5, CAV1, GSK3B:AXIN1
Evidence (PubMed): 18606139, 16890161

Members (28): A0A8I3SBN4, AMER1, APC, AXIN1, CAV1, CSNK1A1, CTNNB1, DVL1, DVL2, DVL3, FRAT1, FZD1, FZD5, GSK3B, LRP5, PPP2CA, PPP2CB, PPP2R1A, PPP2R1B, PPP2R5A, PPP2R5B, PPP2R5C, PPP2R5D, PPP2R5E, WNT1, WNT3A, WNT8A, WNT8B

Pathway: Disassembly of the destruction complex and recruitment of AXIN to the membrane
Reactome R-CFA-4641262; GO: canonical Wnt signaling pathway (GO:0060070)

Parent pathway: TCF dependent signaling in response to WNT

Evidence (PubMed): 18234723, 10421629, 14731402, 10581160, 15084453, 14551908, 11336703, 15459103, 17318175, 22363759, 19619488, 10647780, 19759537, 17569865, 16341017